# Mismatch repair - Yoonia algicola
KEGG pathway yag03430
Organism: Yoonia algicola (Prokaryotes > Bacteria > Alphaproteobacteria > Yoonia)
The steps and any description are KEGG's general ones. This genome's genes are matched to them by orthology.
Only part of this genome's gene assignments is listed here.
Class: Genetic Information Processing > Replication and repair

[Genes]
* ligA (AABB28_04975): DNA ligase (NAD+) [K01972; EC 6.5.1.2]
* dnaE (AABB28_17695): DNA polymerase III subunit alpha [K02337; EC 2.7.7.7]
* dnaN (AABB28_12855): DNA polymerase III subunit beta [K02338; EC 2.7.7.7]
* holA (AABB28_15055): DNA polymerase III subunit delta [K02340; EC 2.7.7.7]
* AABB28_04520: 3'-5' exonuclease [K02342; EC 2.7.7.7]
* ssb (AABB28_05670): single-strand DNA-binding protein [K03111]
* mutS (AABB28_14280): DNA mismatch repair protein MutS [K03555]
* mutL (AABB28_15200): DNA mismatch repair protein MutL [K03572]
* xseA (AABB28_08985): exodeoxyribonuclease VII large subunit [K03601; EC 3.1.11.6]
* AABB28_07900: UvrD-helicase domain-containing protein [K03657; EC 5.6.2.4]
